Organism: Cognatiyoonia sediminum. Proteins placed by automatic annotation (unreviewed entries).

Member: anhydro-N-acetylmuramic acid kinase (EC 2.7.1.170). Genes: anmK (SAMN05444003_0400, A0A1M5LP71)
  1,6-anhydro-N-acetyl-beta-muramate + ATP + H2O = N-acetyl-D-muramate 6-phosphate + ADP + H(+) [RHEA:24952]

Pathway: peptidoglycan recycling (cell wall biogenesis) in Cognatiyoonia sediminum.
